One subsystem of AGORA2 Bacteroides stercoris ERR2230103, a genome-scale metabolic model of Bacteroides stercoris ERR2230103, version 2.01: 13 reactions and 11 genes.

reaction | equation | compartment | EC | gene rule | PMID
ATP phosphoribosyltransferase | ATP + 5-Phospho-alpha-D-ribose 1-diphosphate => Diphosphate + 1-(5-Phosphoribosyl)-ATP | cytosol | 2.4.2.17 | ERR2230103.contigs.RAST.CDS.2139 | -
phosphoribosyl-ATP pyrophosphatase | Water + 1-(5-Phosphoribosyl)-ATP => proton + Diphosphate + 1-(5-Phosphoribosyl)-AMP | cytosol | 3.6.1.31 | ERR2230103.contigs.RAST.CDS.2285 and ERR2230103.contigs.RAST.CDS.2285 | -
phosphoribosyl-AMP cyclohydrolase | Water + 1-(5-Phosphoribosyl)-AMP => 1-(5-Phosphoribosyl)-5-[(5-phosphoribosylamino)methylideneamino]imidazole-4-carboxamide | cytosol | 3.5.4.19 | ERR2230103.contigs.RAST.CDS.2285 and ERR2230103.contigs.RAST.CDS.2285 | -
1-(5-phosphoribosyl)-5-[(5-phosphoribosylamino)methylideneamino)imidazole-4-carboxamide isomerase | 1-(5-Phosphoribosyl)-5-[(5-phosphoribosylamino)methylideneamino]imidazole-4-carboxamide <=> 5-[(5-phospho-1-deoxyribulos-1-ylamino)methylideneamino]-1-(5-phosphoribosyl)imidazole-4-carboxamide | cytosol | 5.3.1.16 | ERR2230103.contigs.RAST.CDS.2283 | -
Imidazole-glycerol-3-phosphate synthase | L-glutamine + 5-[(5-phospho-1-deoxyribulos-1-ylamino)methylideneamino]-1-(5-phosphoribosyl)imidazole-4-carboxamide => 5-Amino-1-(5-Phospho-D-ribosyl)imidazole-4-carboxamide + D-erythro-1-(Imidazol-4-yl)glycerol 3-phosphate + L-glutamate + proton | cytosol | 2.4.2.- | ERR2230103.contigs.RAST.CDS.2284 and ERR2230103.contigs.RAST.CDS.2282 | -
imidazoleglycerol-phosphate dehydratase | D-erythro-1-(Imidazol-4-yl)glycerol 3-phosphate => Water + 3-(Imidazol-4-yl)-2-oxopropyl phosphate | cytosol | 4.2.1.19 | ERR2230103.contigs.RAST.CDS.2142 | -
Histidinol-phosphate aminotransferase (EC 2.6.1.9) | 2-Oxoglutarate + L-Histidinol phosphate <=> L-glutamate + 3-(Imidazol-4-yl)-2-oxopropyl phosphate | cytosol | 2.6.1.9 | ERR2230103.contigs.RAST.CDS.2141 and unknown gene | -
histidinol-phosphatase | Water + L-Histidinol phosphate => L-Histidinol + hydrogenphosphate | cytosol | 3.1.3.15 | ERR2230103.contigs.RAST.CDS.2142 | -
L-histidinol:NAD+ oxidoreductase | L-Histidinol + Nicotinamide adenine dinucleotide <=> proton + L-Histidinal + Nicotinamide adenine dinucleotide - reduced | cytosol | - | ERR2230103.contigs.RAST.CDS.2140 | -
L-histidinal:NAD+ oxidoreductase | Water + L-Histidinal + Nicotinamide adenine dinucleotide => 2 proton + L-histidine + Nicotinamide adenine dinucleotide - reduced | cytosol | - | ERR2230103.contigs.RAST.CDS.2140 | -
Histidase | L-histidine => Ammonium + Urocanate | cytosol | 4.3.1.3 | ERR2230103.contigs.RAST.CDS.2659 | -
Urocanase | Water + Urocanate => 4-Imidazolone-5-propanoate | cytosol | 4.2.1.49 | ERR2230103.contigs.RAST.CDS.2655 | -
Imidazolonepropionase | 4-Imidazolone-5-propanoate + Water => N-Formimidoyl-L-glutamate + proton | cytosol | 3.5.2.7 | ERR2230103.contigs.RAST.CDS.2657 | -

Subsystem: Histidine metabolism